Organism: Pseudogulbenkiania NH8B, genome GCF_000283535.1 (Betaproteobacteria); 17 of 27 orthologous groups of one pathway present.

- FimT, Type IV pilus assembly protein FimT or FimU (COG4970): NH8B_RS06250 (WP_014086525.1, 172 aa), NH8B_RS18155 (WP_014088553.1, 188 aa)
- GspE, Type II secretion system/type IV pilus assembly ATPase GspE/PulE/PilB (COG2804): NH8B_RS15255 (WP_014088080.1, 566 aa), NH8B_RS17080 (WP_014088351.1, 569 aa)
- GspF, Type II secretion system/type IV pilus membrane platform protein GspF/PulF/PilC (COG1459): NH8B_RS15260 (WP_014088081.1, 396 aa), NH8B_RS17075 (WP_014088350.1, 408 aa)
- GspL, Type II secretion system/type IV pilus alignment protein GspL/PulL/PilM (COG4972): NH8B_RS17885 (WP_014088505.1, 370 aa)
- GspM, Type II secretion system/type IV pilus alignment protein GspM/PulM/PilN (COG3166): NH8B_RS17890 (WP_014088506.1, 194 aa)
- GspO, Type II secretion system/type IV prepilin peptidase GspO/PulO/PilD (COG1989): NH8B_RS17070 (WP_014088349.1, 288 aa)
- GspO, Type II secretion system/type IV prepilin peptidase GspO/PulO/PilD (COG2165): NH8B_RS01590 (WP_014085748.1, 141 aa), NH8B_RS15215 (WP_232503481.1, 209 aa), NH8B_RS15220 (WP_008955093.1, 134 aa), NH8B_RS15225 (WP_014088074.1, 169 aa), NH8B_RS15265 (WP_173387084.1, 137 aa)
- ComE, Type II secretion system/DNA uptake membrane channel ComE/HofQ (COG4796): NH8B_RS15230 (WP_014088075.1, 669 aa), NH8B_RS17905 (WP_014088509.1, 691 aa)
- PilO, Type II secretion system/type IV pilus alignment protein PilO (COG3167): NH8B_RS17895 (WP_014088507.1, 211 aa)
- FimV, Type IV pilus assembly protein FimV (COG3170): NH8B_RS07255 (WP_014086698.1, 778 aa), NH8B_RS07260 (WP_014086699.1, 724 aa), NH8B_RS17920 (WP_014088512.1, 112 aa)
- PilE, Type IV pilus minor pilin/pseudopilin PilE (COG4968): NH8B_RS06255 (WP_014086526.1, 138 aa), NH8B_RS18130 (WP_014088548.1, 141 aa)
- PilF, Type IV pilus assembly pilotin PilF, contains TPR repeats (COG3063): NH8B_RS15330 (WP_148282994.1, 245 aa)
- PilT, Type IV pilus retraction ATPase PilT/PilU (COG2805): NH8B_RS19445 (WP_014088767.1, 345 aa)
- PilV, Type IV pilus minor pilin/pseudopilin PilV (COG4967): NH8B_RS06245 (WP_014086524.1, 157 aa), NH8B_RS20225 (WP_148283002.1, 258 aa)
- PilW, Type IV pilus minor pilin/pseudopilin PilW (COG4966): NH8B_RS06240 (WP_014086523.1, 384 aa), NH8B_RS18145 (WP_041703137.1, 346 aa)
- PilX, Type IV pilus assembly protein PilX (COG4726): NH8B_RS06235 (WP_232503538.1, 208 aa), NH8B_RS18140 (WP_014088550.1, 216 aa)
- PilY1, Type IV pilus tip-associated adhesin PilY1 (COG3419): NH8B_RS06230 (WP_014086521.1, 679 aa), NH8B_RS18135 (WP_014088549.1, 997 aa)
Not found in this genome: EpsS (COG6003), GspC (COG3031), GspD (COG1450), GspN (COG6001), GspS (COG6002), PulJ (COG4795), PilA (COG4969), PilJ (COG6004), PilX2 (COG6006), PilY2 (COG6005)

Pathway or system: Type II secretion/Type IV pili.
